# Leukocyte transendothelial migration - Panthera leo (lion)
KEGG pathway plez04670
Organism: Panthera leo (lion) (Eukaryotes > Animals > Mammals > Carnivora)
Projected from a reference pathway through KEGG orthologs, so not all of it need apply to this organism.
Class: Organismal Systems > Immune system

Leukocyte migaration from the blood into tissues is vital for immune surveillance and inflammation. During this diapedesis of leukocytes, the leukocytes bind to endothelial cell adhesion molecules (CAM) and then migrate across the vascular endothelium. A leukocyte adherent to CAMs on the endothelial cells moves forward by leading-edge protrusion and retraction of its tail. In this process, alphaL /beta2 integrin activates through Vav1, RhoA, which subsequently activates the kinase p160ROCK. ROCK activation leads to MLC phosphorylation, resulting in retraction of the actin cytoskeleton. Moreover, Leukocytes activate endothelial cell signals that stimulate endothelial cell retraction during localized dissociation of the endothelial cell junctions. ICAM-1-mediated signals activate an endothelial cell calcium flux and PKC, which are required for ICAM-1 dependent leukocyte migration. VCAM-1 is involved in the opening of the "endothelial passage" through which leukocytes can extravasate. In this regard, VCAM-1 ligation induces NADPH oxidase activation and the production of reactive oxygen species (ROS) in a Rac-mediated manner, with subsequent activation of matrix metallopoteinases and loss of VE-cadherin-mediated adhesion.

[Interactions and regulation (reference wiring, genes placed by orthology)]
- RAPGEF4/RAPGEF3 activates RAP1A/RAP1B.
- RAP1A/RAP1B activates the complex of ITGB1 + ITGA4, the complex of ITGAL + ITGB2 and the complex of 122209447 [ITGAM] + ITGB2.
- The complex of ITGAL + ITGB2 activates VAV2/VAV1/VAV3.
- The complex of ITGAL + ITGB2 acts indirectly on PTK2B.
- VAV2/VAV1/VAV3 activates RHOA.
- RHOA activates ROCK1/ROCK2.
- ROCK1/ROCK2 activates MYL2 group (MYL2, MYL5, MYL7, MYL9, MYL10, MYL12B, MYL11, 122203924 [MYL12]).
- PTK2B acts indirectly on VAV2/VAV1/VAV3.
- VAV2/VAV1/VAV3 activates RAC2 and RAC1.
- JAM3 binds the complex of ITGB2 + 122209447 [ITGAM].
- F11R binds the complex of ITGB2 + ITGAL.
- VCAM1 binds the complex of ITGB1 + ITGA4 and EZR.
- VCAM1 acts indirectly on PIK3CA group (PIK3CA, PIK3CD, PIK3CB, PIK3R2, PIK3R1, 122226940 [PIK3R1_2_3]).
- EZR acts indirectly on ACTG1/ACTB.
- PIK3CA group acts indirectly on RAC1.
- RAC1 activates the complex of 122207957 [CYBA] + NCF2 + NCF1 + NCF4.
- EZR binds ICAM1.
- ICAM1 binds the complex of ITGAL + ITGB2.
- ICAM1 activates PLCG1/PLCG2.
- ICAM1 acts indirectly on RHOA.
- RHOA acts indirectly on PTK2, PXN and BCAR1.
- ROCK1/ROCK2 activates MYL2 group by phosphorylation.
- MYL2 group activates ACTG1/ACTB.
- ACTG1/ACTB binds CTNNA3/CTNNA2/CTNNA1.
- CTNNA3/CTNNA2/CTNNA1 binds CTNNB1.
- THY1 binds the complex of 122209447 [ITGAM] + ITGB2.
- THY1 inhibits ARHGAP35/ARHGAP5.
- ARHGAP35/ARHGAP5 inhibits RHOA.
- CXCL12 binds CXCR4.
- CXCR4 binds GNAI1/GNAI2/GNAI3.
- CXCR4 acts indirectly on PTK2B.
- GNAI1/GNAI2/GNAI3 activates PIK3CA group.
- PIK3CA group activates ITK/TXK.
- ITK/TXK activates VAV2/VAV1/VAV3.
- JAM2 binds the complex of ITGB1 + ITGA4.
- CD99 binds CD99.
- PECAM1 binds CTNNB1.
- PECAM1 dissociates from PECAM1.
- PRKCA/PRKCB/PRKCG acts indirectly on PTK2, PXN and BCAR1.
- RAP1A/RAP1B inhibits RHOA and SIPA1.
- RAP1A/RAP1B binds AFDN.
- CLDN18 group (CLDN18, CLDN11, CLDN1, CLDN17, CLDN16, CLDN25, CLDN5, CLDN7, CLDN12, CLDN15, CLDN6, CLDN3, CLDN4, CLDN9, CLDN34, CLDN22, CLDN23, CLDN20, CLDN19, CLDN14, CLDN8, OCLN, ESAM, 122214295 [CLDN], 122217357 [CLDN]) binds CLDN18 group.
- CDH5 binds CTNND1 and CTNNB1.
- CDH5 dissociates from CDH5.

[Genes]
- PIK3CA (122198690): phosphatidylinositol-4,5-bisphosphate 3-kinase catalytic subunit alpha/beta/delta [K00922; EC 2.7.1.153]
- PIK3CD (122227659): phosphatidylinositol-4,5-bisphosphate 3-kinase catalytic subunit alpha/beta/delta [K00922; EC 2.7.1.153]
- PIK3CB (122229483): phosphatidylinositol-4,5-bisphosphate 3-kinase catalytic subunit alpha/beta/delta [K00922; EC 2.7.1.153]
- PLCG1 (122215535): phosphatidylinositol phospholipase C, gamma-1 [K01116; EC 3.1.4.11]
- MMP2 (122208577): matrix metalloproteinase-2 (gelatinase A) [K01398; EC 3.4.24.24]
- CTNNB1 (122229389): catenin beta 1 [K02105]
- PIK3R2 (122214173): phosphoinositide-3-kinase regulatory subunit alpha/beta/delta [K02649]
- PIK3R1 (122220865): phosphoinositide-3-kinase regulatory subunit alpha/beta/delta [K02649]
- 122226940: phosphoinositide-3-kinase regulatory subunit alpha/beta/delta [K02649]
- PRKCA (122207303): classical protein kinase C alpha type [K02677; EC 2.7.11.13]
- CXCR4 (122225886): C-X-C chemokine receptor type 4 [K04189]
- RAPGEF4 (122226250): Rap guanine nucleotide exchange factor 4 [K04351]
- RAP1A (122228387): Ras-related protein Rap-1A [K04353]
- RAC1 (122210076): Ras-related C3 botulinum toxin substrate 1 [K04392]
- MAPK14 (122219824): p38 MAP kinase [K04441; EC 2.7.11.24]
- MAPK13 (122219827): p38 MAP kinase [K04441; EC 2.7.11.24]
- MAPK12 (122225290): p38 MAP kinase [K04441; EC 2.7.11.24]
- MAPK11 (122225291): p38 MAP kinase [K04441; EC 2.7.11.24]
- RHOA (122214341): Ras homolog gene family, member A [K04513]
- ROCK1 (122203376): Rho-associated protein kinase 1 [K04514; EC 2.7.11.39]
- GNAI1 (122206866): guanine nucleotide-binding protein G(i) subunit alpha [K04630]
- GNAI2 (122214373): guanine nucleotide-binding protein G(i) subunit alpha [K04630]
- GNAI3 (122228292): guanine nucleotide-binding protein G(i) subunit alpha [K04630]
- CTNND1 (122199525): catenin (cadherin-associated protein), delta 1 [K05690]
- CTNNA3 (122202139): (RefSeq) catenin alpha-3 isoform X1 [K05691]
- CTNNA2 (122216251): (RefSeq) catenin alpha-2 isoform X1 [K05691]
- CTNNA1 (122218240): (RefSeq) catenin alpha-1 isoform X1 [K05691]
- ACTG1 (122206094): (RefSeq) actin, cytoplasmic 2 [K05692]
- ACTB (122209443): (RefSeq) actin, cytoplasmic 1 [K05692]
- ACTN4 (122208842): (RefSeq) alpha-actinin-4 [K05699]
- ACTN1 (122222862): (RefSeq) alpha-actinin-1 isoform X1 [K05699]
- VCL (122202690): (RefSeq) vinculin isoform X1 [K05700]
- AFDN (122220605): afadin [K05702]
- ITGAL (122209354): integrin alpha L [K05718]
- ITGB1 (122224037): integrin beta 1 [K05719]
- PTK2 (122211150): focal adhesion kinase 1 [K05725; EC 2.7.10.2]
- BCAR1 (122208320): breast cancer anti-estrogen resistance 1 [K05726]
- VAV2 (122204463): guanine nucleotide exchange factor VAV [K05730]
- VAV1 (122213854): guanine nucleotide exchange factor VAV [K05730]
- VAV3 (122228240): guanine nucleotide exchange factor VAV [K05730]
- ARHGAP35 (122208988): glucocorticoid receptor DNA-binding factor 1 [K05732]
- PXN (122204243): paxillin [K05760]
- PLCG2 (122207910): phosphatidylinositol phospholipase C, gamma-2 [K05859; EC 3.1.4.11]
- PTK2B (122217638): focal adhesion kinase 2 [K05871; EC 2.7.10.2]
- CLDN18 (122198382): claudin [K06087]
- CLDN11 (122198514): claudin [K06087]
- CLDN1 (122198624): claudin [K06087]
- CLDN17 (122198771): claudin [K06087]
- CLDN16 (122198823): claudin [K06087]
- CLDN25 (122201445): claudin [K06087]
- CLDN5 (122203453): claudin [K06087]
- CLDN7 (122206496): claudin [K06087]
- CLDN12 (122207353): claudin [K06087]
- CLDN15 (122209646): claudin [K06087]
- CLDN6 (122209667): claudin [K06087]
- CLDN3 (122209700): claudin [K06087]
- CLDN4 (122209793): claudin [K06087]
- CLDN9 (122210144): claudin [K06087]
- CLDN34 (122212638): claudin [K06087]
- 122214295: claudin [K06087]
- 122217357: claudin [K06087]
- CLDN22 (122217358): claudin [K06087]
- CLDN23 (122217447): claudin [K06087]
- CLDN20 (122220519): claudin [K06087]
- CLDN19 (122228227): claudin [K06087]
- CLDN14 (122230057): claudin [K06087]
- CLDN8 (122230064): claudin [K06087]
- OCLN (122221258): occludin [K06088]
- F11R (122211968): junctional adhesion molecule 1 [K06089]
- VASP (122209163): vasodilator-stimulated phosphoprotein isoform X1 [K06274]
- 122209447: integrin alpha M [K06461]
- ITGB2 (122229655): integrin beta 2 [K06464]
- PECAM1 (122207214): platelet/endothelial cell adhesion molecule [K06471]
- ITGA4 (122226327): integrin alpha 4 [K06483]
- ICAM1 (122213944): intercellular adhesion molecule 1 [K06490]
- THY1 (122199691): Thy-1 cell surface antigen [K06514]
- CD99 (122212631): CD99 antigen [K06520]
- VCAM1 (122228150): vascular cell adhesion molecule 1 [K06527]
- CDH5 (122208897): cadherin 5, type 2, VE-cadherin [K06533]
- JAM2 (122229418): junctional adhesion molecule 2 [K06735]
- JAM3 (122201161): junctional adhesion molecule 3 [K06785]
- ESAM (122200878): endothelial cell adhesion molecule [K06787]
- PTPN11 (122204265): tyrosine-protein phosphatase non-receptor type 11 [K07293; EC 3.1.3.48]
- 122228097: tyrosine-protein phosphatase non-receptor type 11 [K07293; EC 3.1.3.48]
- ITK (122225502): IL2-inducible T-cell kinase [K07363; EC 2.7.10.2]
- RAP1B (122224810): Ras-related protein Rap-1B [K07836]
- RAC2 (122225095): Ras-related C3 botulinum toxin substrate 2 [K07860]
- RHOH (122218299): Ras homolog gene family, member H [K07873]
- EZR (122220546): (RefSeq) ezrin isoform X1 [K08007]
- 122207957: cytochrome b-245, alpha polypeptide [K08009]
- NCF2 (122211820): neutrophil cytosolic factor 2 [K08010]
- NCF1 (122209814): neutrophil cytosolic factor 1 [K08011]
- NCF4 (122225083): neutrophil cytosolic factor 4 [K08012]
- SIPA1 (122199285): signal-induced proliferation-associated gene 1 [K08013]
- RAPGEF3 (122224470): Rap guanine nucleotide exchange factor 3 [K08014]
- TXK (122218255): tyrosine-protein kinase TXK [K08016; EC 2.7.10.2]
- CXCL12 (122202255): C-X-C motif chemokine 12 [K10031]
- MYL2 (122203454): (RefSeq) myosin regulatory light chain 2, ventricular/cardiac muscle isoform [K10351]
- MYL5 (122218552): (RefSeq) myosin light chain 5 [K12753]
- MYL7 (122213437): (RefSeq) myosin regulatory light chain 2, atrial isoform [K12754]
- MYL9 (122215590): (RefSeq) myosin regulatory light polypeptide 9 [K12755]
- MYL10 (122209910): (RefSeq) myosin regulatory light chain 10 [K12756]
- 122203924: myosin regulatory light polypeptide 9 [K12757]
- MYL12B (122203925): (RefSeq) myosin regulatory light chain 12B [K12757]
- MYL11 (122209538): (RefSeq) myosin regulatory light chain 2, skeletal muscle isoform [K12758]
- ARHGAP5 (122222438): Rho GTPase-activating protein 5 [K13709]
- ROCK2 (122216616): Rho-associated protein kinase 2 [K17388; EC 2.7.11.39]
- PRKCB (122209806): classical protein kinase C beta type [K19662; EC 2.7.11.13]
- PRKCG (122208515): classical protein kinase C gamma type [K19663; EC 2.7.11.13]
